Organism: Ophiocordyceps unilateralis. Proteins placed by automatic annotation (unreviewed entries).

Sub-pathway: phenylpyruvate from prephenate
Step 1 of 1: prephenate dehydratase (EC 4.2.1.51). Genes: XA68_11762 (A0A2A9PG67)
  prephenate + H(+) = 3-phenylpyruvate + CO2 + H2O [RHEA:21648]

Pathway: L-phenylalanine biosynthesis (amino-acid biosynthesis) in Ophiocordyceps unilateralis.
